RNA processing > RNA modification > tRNA methylation > tRNA guanosine-methyltransferase (TRM1)
Magnolia biondii, MapMan bin assignment (PLAZA 5.0)

Identifier: 16.5.7.6
Parent bin: RNA processing > RNA modification > tRNA methylation

Genes assigned to this bin (1):
- MBI16_g37884_MAGBIO
